Bacterial chemotaxis - Aquabacterium olei
KEGG pathway aon02030
Organism: Aquabacterium olei (Prokaryotes > Bacteria > Betaproteobacteria > Aquabacterium)
Genes are placed on KEGG's reference pathway by orthology. The organism may not use every step.
Class: Cellular Processes > Cell motility

Interactions and regulation (reference wiring, genes placed by orthology)
  Key: -> activation, -| inhibition, => induced expression, =| repressed expression, --- binding, -+- dissociation, ..> indirect effect, -/- lost interaction, ... state change.
  DEH84_12940 [cheA] -> DEH84_03365 [cheY]/DEH84_12945 [cheY]; DEH84_14575 [cheB] (phosphorylation)
  DEH84_14575 [cheB] -> DEH84_16410 [mcp] group (DEH84_16410 [mcp], DEH84_03525 [mcp], DEH84_07365 [mcp], DEH84_06250 [mcp], DEH84_15765 [mcp], DEH84_07290 [mcp], DEH84_16435 [mcp], DEH84_04915 [mcp], DEH84_04920 [mcp], DEH84_18875 [mcp], DEH84_16860 [mcp], DEH84_03990 [mcp]); DEH84_06160 [aer]/DEH84_11760 [aer]/DEH84_00560 [aer] (demethylation, inhibition)
  DEH84_06160 [aer]/DEH84_11760 [aer]/DEH84_00560 [aer] -> the complex of DEH84_12935 [cheW]/DEH84_07360 [cheW] + DEH84_12940 [cheA]
  DEH84_16410 [mcp] group -> the complex of DEH84_12935 [cheW]/DEH84_07360 [cheW] + DEH84_12940 [cheA]
  DEH84_03365 [cheY]/DEH84_12945 [cheY] ..> the complex of DEH84_06065 [fliN] + fliM + DEH84_06030 [fliG]
  the complex of DEH84_06065 [fliN] + fliM + DEH84_06030 [fliG] ..> the complex of motA + DEH84_03370 [motB]
  DEH84_14570 [cheD] -> DEH84_16410 [mcp] group; DEH84_06160 [aer]/DEH84_11760 [aer]/DEH84_00560 [aer]
  DEH84_14565 [cheR] -> DEH84_16410 [mcp] group; DEH84_06160 [aer]/DEH84_11760 [aer]/DEH84_00560 [aer] (methylation, inhibition)
  DEH84_03360 [cheZ] -| DEH84_03365 [cheY]/DEH84_12945 [cheY] (dephosphorylation)
  DEH84_06065 [fliN] -| DEH84_03365 [cheY]/DEH84_12945 [cheY] (dephosphorylation)
  D-Ribose -> DEH84_05065 [rbsB]

Genes
  DEH84_16410: chemotaxis protein [K03406]
  DEH84_03525: methyl-accepting chemotaxis protein [K03406]
  DEH84_07365: methyl-accepting chemotaxis protein [K03406]
  DEH84_06250: methyl-accepting chemotaxis protein [K03406]
  DEH84_15765: hypothetical protein [K03406]
  DEH84_07290: hypothetical protein [K03406]
  DEH84_16435: hypothetical protein [K03406]
  DEH84_04915: chemotaxis protein [K03406]
  DEH84_04920: chemotaxis protein [K03406]
  DEH84_18875: chemotaxis protein [K03406]
  DEH84_16860: hypothetical protein [K03406]
  DEH84_03990: methyl-accepting chemotaxis protein [K03406]
  DEH84_06160: chemotaxis protein [K03776]
  DEH84_11760: chemotaxis protein [K03776]
  DEH84_00560: hypothetical protein [K03776]
  DEH84_05065: sugar ABC transporter substrate-binding protein [K10439]
  DEH84_12940: chemotaxis protein CheA [K03407; EC 2.7.13.3]
  DEH84_12935: chemotaxis protein CheW [K03408]
  DEH84_07360: chemotaxis protein CheW [K03408]
  DEH84_03365: chemotaxis protein CheY [K03413]
  DEH84_12945: response regulator [K03413]
  DEH84_03360: chemotaxis protein CheZ [K03414]
  DEH84_14575: chemotaxis response regulator protein-glutamate methylesterase [K03412; EC 3.1.1.61, 3.5.1.44]
  DEH84_14570: chemoreceptor glutamine deamidase CheD [K03411; EC 3.5.1.44]
  DEH84_14565: chemotaxis protein CheR [K00575; EC 2.1.1.80]
  DEH84_06030: flagellar motor switch protein FliG [K02410]
  fliM (DEH84_06060): flagellar motor switch protein FliM [K02416]
  DEH84_06065: flagellar motor switch protein FliN [K02417]
  motA (DEH84_03375): flagellar motor stator protein MotA [K02556]
  DEH84_03370: motility protein MotB [K02557]
